# Cell wall organisation > cell wall proteins > hydroxyproline-rich glycoprotein activities > extensin activities > extensin glycosylation

Organism: Glycine max
Source: MapMan bin assignment (MapMan store resource 533)

Cell wall organisation > cell wall proteins > hydroxyproline-rich glycoprotein activities > extensin activities > extensin glycosylation > serine alpha-1,3-galactosyltransferase (SGT1) (3):
glyma.19g055500, LOC100776740, LOC100783769

Cell wall organisation > cell wall proteins > hydroxyproline-rich glycoprotein activities > extensin activities > extensin glycosylation > hydroxyproline beta-1,4-arabinosyltransferase (HPAT) (8):
- LOC100779442 (hydroxyproline O-arabinosyltransferase PLENTY)
- LOC100783788 (uncharacterized LOC100783788)
- LOC100786003 (hydroxyproline O-arabinosyltransferase PLENTY)
- LOC100787652 (hydroxyproline O-arabinosyltransferase RDN2)
- LOC100805374 (hydroxyproline O-arabinosyltransferase PLENTY)
- LOC100812050 (uncharacterized LOC100812050)
- LOC100813136 (hydroxyproline O-arabinosyltransferase 1)
- LOC100820233 (uncharacterized LOC100820233)

Cell wall organisation > cell wall proteins > hydroxyproline-rich glycoprotein activities > extensin activities > extensin glycosylation > beta-1,2-arabinosyltransferase (RRA) (4):
- glyma.17g249200
- LOC100802215 (arabinosyltransferase RRA2)
- LOC100804189 (arabinosyltransferase RRA2)
- LOC100804935 (arabinosyltransferase RRA3)

Cell wall organisation > cell wall proteins > hydroxyproline-rich glycoprotein activities > extensin activities > extensin glycosylation > beta-1,3-arabinofuranosyltransferase (XEG113) (4):
- LOC100776463 (arabinosyltransferase XEG113)
- LOC100780346 (arabinosyltransferase XEG113)
- LOC100789338 (arabinosyltransferase XEG113)
- LOC100819032 (arabinosyltransferase XEG113)

Cell wall organisation > cell wall proteins > hydroxyproline-rich glycoprotein activities > extensin activities > extensin glycosylation > alpha-1,3-arabinofuranosyltransferase (ExAD) (3):
LOC100807663 LOC100775594 LOC100783624

Identifier: 21.4.1.3.3
Parent bin: Cell wall organisation > cell wall proteins > hydroxyproline-rich glycoprotein activities > extensin activities
Child terms with annotated genes: Cell wall organisation > cell wall proteins > hydroxyproline-rich glycoprotein activities > extensin activities > extensin glycosylation > serine alpha-1,3-galactosyltransferase (SGT1) (3); Cell wall organisation > cell wall proteins > hydroxyproline-rich glycoprotein activities > extensin activities > extensin glycosylation > hydroxyproline beta-1,4-arabinosyltransferase (HPAT) (8); Cell wall organisation > cell wall proteins > hydroxyproline-rich glycoprotein activities > extensin activities > extensin glycosylation > beta-1,2-arabinosyltransferase (RRA) (4); Cell wall organisation > cell wall proteins > hydroxyproline-rich glycoprotein activities > extensin activities > extensin glycosylation > beta-1,3-arabinofuranosyltransferase (XEG113) (4); Cell wall organisation > cell wall proteins > hydroxyproline-rich glycoprotein activities > extensin activities > extensin glycosylation > alpha-1,3-arabinofuranosyltransferase (ExAD) (3)
